Photosynthesis > calvin cycle > fructose-1,6-bisphosphatase
Malus domestica, MapMan bin assignment (PLAZA 5.0)

Identifier: 1.2.6
Parent bin: Photosynthesis > calvin cycle

Genes assigned to this bin (2):
- MD04G1143400
- MD12G1157600
